L-leucine biosynthesis in Zhouia amylolytica AD3

Class: Amino-acid biosynthesis. Proteins placed by automatic annotation (unreviewed entries).

Sub-pathway: L-leucine from 3-methyl-2-oxobutanoate
Step 2 of 4: 3-isopropylmalate dehydratase (EC 4.2.1.33). Genes: leuC (P278_10320, W2UME7), leuD (P278_10310, W2UMZ1)
  (2R,3S)-3-isopropylmalate = (2S)-2-isopropylmalate [RHEA:32287]
Step 3 of 4: 3-isopropylmalate dehydrogenase (EC 1.1.1.85). Genes: leuB (P278_10300, W2UMT8)
  (2R,3S)-3-isopropylmalate + NAD(+) = 4-methyl-2-oxopentanoate + CO2 + NADH [RHEA:32271]
Step 4 of 4: branched-chain-amino-acid transaminase (EC 2.6.1.42). Genes: P278_19690 (W2UMM8)
  L-leucine + 2-oxoglutarate = 4-methyl-2-oxopentanoate + L-glutamate [RHEA:18321]
  L-isoleucine + 2-oxoglutarate = (S)-3-methyl-2-oxopentanoate + L-glutamate [RHEA:24801]
  L-valine + 2-oxoglutarate = 3-methyl-2-oxobutanoate + L-glutamate [RHEA:24813]
